Organism: Oryza brachyantha

Inferred computationally, by protein orthology, from the curated rice pathway; names of forms and residue numbers follow that pathway's proteins.

Steps in order:

(1) Glucosamine--fructose-6-phosphate aminotransferase (isomerizing)
Fru(6)P + L-Gln => L-Glu + GlcN6P
Compartment: cytosol
Catalysed by: Homologues of glucosamine--fructose-6-phosphate aminotransferase 1 (LOC_OS12G03720.1), L-glutamine:D-fructose-6-phosphate transaminase (isomerizing) activity (EC 2.6.1.16)
Where:
  Fru(6)P = beta-D-fructofuranose 6-phosphate(2-)
  L-Gln = L-glutamine zwitterion
  L-Glu = L-glutamate(1-)
  GlcN6P = alpha-D-glucosamine 6-phosphate(1-)
  Homologues of glucosamine--fructose-6-phosphate aminotransferase 1 (LOC_OS12G03720.1) = any of OB11G11690, LOC102717572
Next: step 2

(2) Glucosamine-phosphate N-acetyltransferase
Ac-CoA + GlcN6P => CoA-SH + AcGlcN6P
Compartment: cytosol
Catalysed by: glucosamine 6-phosphate N-acetyltransferase, glucosamine 6-phosphate N-acetyltransferase activity (EC 2.3.1.4)
Where:
  Ac-CoA = acetyl-CoA(4-)
  CoA-SH = coenzyme A(4-)
  AcGlcN6P = N-acetyl-D-glucosamine 6-phosphate(2-)
  glucosamine 6-phosphate N-acetyltransferase = any of OB09G21190, OB02G37420
Next: step 3

(3) Phosphoacetylglucosamine mutase
AcGlcN6P => AcGlcN1P
Compartment: cytosol
Catalysed by: OB07G14670, phosphoacetylglucosamine mutase activity (EC 5.4.2.3)
Where:
  AcGlcN1P = N-acetyl-alpha-D-glucosamine 1-phosphate(2-)

Members (5): LOC102717572, OB02G37420, OB07G14670, OB09G21190, OB11G11690

Pathway: UDP-N-acetylgalactosamine biosynthesis
Plant Reactome R-OBR-1119386; GO: UDP-N-acetylgalactosamine biosynthetic process (GO:0019277)

Parent pathway: Secondary metabolism